Target: PRIMA1
Organism: Homo sapiens
Evidence: text mining, prediction, high-throughput screens or automatic expansion of pathway diagrams; not curated as such by hand
Identifier: Q86XR5
Protein name: Proline-rich membrane anchor 1

Text-mined or predicted regulation:
- TP53 (Cellular tumor antigen p53) induces transcription of PRIMA1 [ExTRI; PMID 15860260]
- Transcription factors without a cited paper, each regulates transcription of PRIMA1: CEBPA, CTCF, E2F1, EGR1, FOS, FOXA1, HNF4A, STAT1, TFAP2C [PAZAR, DoRothEA confidence D]; SOX2 [ARACNe-GTEx, PAZAR, DoRothEA confidence D]